# Cytoskeleton organisation > actin and tubulin folding > post-CCT Tubulin folding pathway > TFC tubulin folding cofactors > cofactor (TFC-D)

Organism: Calamus simplicifolius
Source: MapMan bin assignment (PLAZA 5.0)

Genes assigned to this bin (1):
- CALSI_Maker00008120

Identifier: 20.3.3.1.4
Parent bin: Cytoskeleton organisation > actin and tubulin folding > post-CCT Tubulin folding pathway > TFC tubulin folding cofactors
